Thiamine biosynthesis in Picosynechococcus sp. PCC 7002

Genome GCF_000019485.1 (Cyanobacteriota); 7 of 11 orthologous groups present.

- ThiC, 4-amino-2-methyl-5-hydroxymethylpyrimidine (HMP) synthase ThiC (COG0422; EC 4.1.99.17): SYNPCC7002_RS04150 (WP_012306459.1, 461 aa)
  5-amino-1-(5-phospho-beta-D-ribosyl)imidazole + S-adenosyl-L-methionine = 4-amino-2-methyl-5-(phosphooxymethyl)pyrimidine + CO + 5'-deoxyadenosine + formate + L-methionine + 3 H(+)
- ThiD, Hydroxymethylpyrimidine/phosphomethylpyrimidine kinase (COG0351; EC 2.7.1.49;EC 2.7.4.7): SYNPCC7002_RS00130 (WP_012305667.1, 267 aa)
  4-amino-5-hydroxymethyl-2-methylpyrimidine + ATP = 4-amino-2-methyl-5-(phosphooxymethyl)pyrimidine + ADP + H(+); 4-amino-2-methyl-5-(phosphooxymethyl)pyrimidine + ATP = 4-amino-2-methyl-5-(diphosphooxymethyl)pyrimidine + ADP
- ThiS, Sulfur carrier protein ThiS (COG2104): SYNPCC7002_RS01375 (WP_012305912.1, 67 aa)
- ThiE, Thiamine monophosphate synthase (COG0352; EC 2.5.1.3): SYNPCC7002_RS01380 (WP_012305913.1, 355 aa)
  (1) 2-[(2R,5Z)-2-carboxy-4-methylthiazol-5(2H)-ylidene]ethyl phosphate + 4-amino-2-methyl-5-(diphosphooxymethyl)pyrimidine + 2 H(+) = thiamine phosphate + CO2 + diphosphate. (2) 2-(2-carboxy-4-methylthiazol-5-yl)ethyl phosphate + 4-amino-2-methyl-5-(diphosphooxymethyl)pyrimidine + 2 H(+) = thiamine phosphate + CO2 + diphosphate. (3) 4-methyl-5-(2-phosphooxyethyl)-thiazole + 4-amino-2-methyl-5-(diphosphooxymethyl)pyrimidine + H(+) = thiamine phosphate + diphosphate
- ThiG, Thiazole synthase ThiGH, ThiG subunit (COG2022; EC 2.8.1.10): SYNPCC7002_RS17300 (WP_041443897.1, 657 aa)
  [ThiS sulfur-carrier protein]-C-terminal-Gly-aminoethanethioate + 2-iminoacetate + 1-deoxy-D-xylulose 5-phosphate = [ThiS sulfur-carrier protein]-C-terminal Gly-Gly + 2-[(2R,5Z)-2-carboxy-4-methylthiazol-5(2H)-ylidene]ethyl phosphate + 2 H2O + H(+)
- ThiH, 2-iminoacetate synthase ThiH (COG1060; EC 4.1.99.19): SYNPCC7002_RS07090 (WP_012307031.1, 338 aa), SYNPCC7002_RS09610 (WP_012307530.1, 385 aa)
  L-tyrosine + S-adenosyl-L-methionine + NADPH = 2-iminoacetate + 4-methylphenol + 5'-deoxyadenosine + L-methionine + NADP(+)
- ThiL, Thiamine monophosphate kinase (COG0611; EC 2.7.4.16): SYNPCC7002_RS06275 (WP_012306875.1, 330 aa)
  thiamine phosphate + ATP = thiamine diphosphate + ADP
Not found in this genome: ThiI (COG0301), ThiM (COG2145), ThiN (COG1564), ThiR (COG1992)
